Exchange and demand reactions in Acinetobacter indicus CIP 110367
Subsystem of EMBL GEMs Acinetobacter indicus CIP 110367, a genome-scale metabolic model of Acinetobacter indicus CIP 110367. It holds 196 reactions.

Boundary reactions, extracellular space, both ways: (R)-Propane-1,2-diol; D-Glucose; H2O; 2-Dehydro-D-gluconate; H+; 2-Phosphoglycolate; L-Leucine; 4-Hydroxybenzaldehyde; L-Alanine; Chloride; 5-Dehydro-D-gluconate; 6-Phospho-D-gluconate; L-Arabinose; 4-Aminobutanoate; Acetaldehyde; Acetate; Choline; Phosphate; O-Acetyl-L-serine; Adenosine; Inosine; Ammonium; Adenine; Agmatine; 2-Oxoglutarate; L-Malate; D-Alanyl-D-alanine; L-Asparagine; L-Cysteine; D-Alanine; L-Glutamine; Glycine; L-Serine; L-Threonine; L-Arginine; Allantoin; N-Acetyl-D-glucosamine(anhydrous)N-Acetylmuramic acid; D Arabinose; Fe3+; L-Lysine; Ornithine; L-Aspartate; L-Phenylalanine; Arsenite; Arsenate; Potassium; L-Proline; Beta-Alanine; Methanol; Butanesulfonate; Butanesulfonate; Butyrate (n-C4:0); Benzoate; Calcium; Choline sulfate; N,N'-diacetylchitobiose; Citrate; Magnesium; Mn2+; Co2+; Zinc; Succinate; Formate; Oxalate; CMP; CO2; L-Carnitine; Cu2+; Cu+; Cyanate; O2; L-Cystathionine; L-Glutamate; Cytidine; Decanoate (n-C10:0); D-Lactate; Dimethyl sulfide; Dimethyl sulfoxide; D-Serine; Phosphoethanolamine KDO(2)-lipid (A); D-Galacturonate; Ethanolamine; Ethanesulfonate; Ethanesulfonate; Ethanol; H2; Formaldehyde; Fe2+; Enterochelin; Fe-enterobactin; Fumarate; Sn-Glycero-3-phosphocholine; Sn-Glycero-3-phosphoethanolamine; Glycerophosphoglycerol; Sn-Glycero-3-phospho-1-inositol; Glycerophosphoserine; D-Galactose; Beta D-Galactose; Reduced glutathione; D-Gluconate; D-Glucuronate; Glycerol 3-phosphate; D-Glyceraldehyde; Glycine betaine; Glycerol 2-phosphate; Glycolate; Glycerol; Oxidized glutathione; Hydrogen peroxide; Guanine; Hydrogen sulfide; 3-hydroxycinnamic acid; Hexanesulfonate; L-Histidine; L-Homoserine; 4-Hydroxyphenylacetate; 3-(3-hydroxy-phenyl)propionate; Hypoxanthine; Hexanoate (n-C6:0); Taurine; Isobutyrate; Indole 3 acetaldehyde; L-Isoleucine; Indole; Myo-Inositol; Isethionic acid; Isethionate; KDO(2)-lipid IV(A); Lactose; L-Lactate; D-Malate; D-Mannose 1-phosphate; D-Mannose 6-phosphate; L-Methionine; S-Methyl-L-methionine; Molybdate; Methanesulfonate; Nitrous oxide; Nicotinate; NMN; Nitrite; Nitrate; Nitric oxide; Uridine; Oxaloacetate; Octanoate (n-C8:0); Orotate; Phenylacetaldehyde; Phenylacetic acid; Phenethylamine.
Boundary reactions, extracellular space, both ways: (R)-Pantothenate; Propionate (n-C3:0); 1-Propanol; Phenylpropanoate; L-Prolinylglycine; O-Phospho-L-serine; Putrescine; Pyridoxamine; Pyridoxine; Pyruvate; Quinate; Sulfate; Urate; L-Tryptophan; L-Tyrosine; L-Valine; Spermidine; Urea; Salmochelin-S4-Fe-III; Salmochelin-S4; Shikimate; Sulfite; Sulfur; Sucrose; Sulfoacetate; Sulfoacetate; D-tartrate; Tetrathionate; Thiamin; Thymidine; Trimethylamine; Trimethylamine N-oxide; Toluene; Trehalose; Thiosulfate; Uracil; Xanthine; Xanthosine.
Boundary reactions, cytosol, leaves the system: 2-Octaprenyl-6-hydroxyphenol; P-Cresol; 4-Hydroxy-benzyl alcohol; 5'-deoxyribose; Bis-molybdopterin guanine dinucleotide; Heme O; Lipoate (protein bound); Siroheme.